Organism: Odoribacter splanchnicus DSM 20712. Proteins placed by automatic annotation (unreviewed entries).

Sub-pathway: 1,4-dihydroxy-2-naphthoate from chorismate
Step 2 of 7: 2-succinyl-5-enolpyruvyl-6-hydroxy-3-cyclohexene-1-carboxylic-acid synthase (EC 2.2.1.9). Genes: menD (Odosp_0382, F9Z4W5)
  isochorismate + 2-oxoglutarate + H(+) = 5-enolpyruvoyl-6-hydroxy-2-succinyl-cyclohex-3-ene-1-carboxylate + CO2 [RHEA:25593]
Step 6 of 7: 1,4-dihydroxy-2-naphthoyl-CoA synthase (EC 4.1.3.36). Genes: menB (Odosp_0383, F9Z4W6)
  2-succinylbenzoyl-CoA + H(+) = 1,4-dihydroxy-2-naphthoyl-CoA + H2O [RHEA:26562]

Pathway: 1,4-dihydroxy-2-naphthoate biosynthesis (quinol/quinone metabolism) in Odoribacter splanchnicus DSM 20712.
